Organism: Candidatus Thiodiazotropha CDECU1, genome GCF_963455295.1 (Gammaproteobacteria); 6 of 11 orthologous groups of one pathway present.

- Gnl, Gluconolactonase (COG3386; EC 3.1.1.17): R2K28_RS07850 (WP_316368966.1, 434 aa)
  D-glucono-1,5-lactone + H2O = D-gluconate + H(+)
- GntK, Gluconate kinase (COG3265; EC 2.7.1.12): R2K28_RS07850 (WP_316368966.1, 434 aa)
  D-gluconate + ATP = 6-phospho-D-gluconate + ADP + H(+)
- GntF, Gluconate kinase (COG1070; EC 2.7.1.12): R2K28_RS11460 (WP_316364463.1, 435 aa)
  D-gluconate + ATP = 6-phospho-D-gluconate + ADP + H(+)
- CutA, Glyceraldehyde dehydrogenase large chain (COG1529; EC 1.2.99.8): R2K28_RS17685 (WP_316366534.1, 729 aa)
  D-glyceraldehyde + A + H2O = (R)-glycerate + AH2 + H(+)
- CutC, Glyceraldehyde dehydrogenase small chain (COG2080; EC 1.2.99.8): R2K28_RS17690 (WP_316366536.1, 159 aa)
  D-glyceraldehyde + A + H2O = (R)-glycerate + AH2 + H(+)
- GckA, Glycerate 2-kinase (COG2379; EC 2.7.1.165): R2K28_RS03770 (WP_316368067.1, 414 aa)
  (R)-glycerate + ATP = (2R)-2-phosphoglycerate + ADP + H(+)
Not found in this genome: Gdh (COG1063), Gld (COG2303), Gad (COG4948), CutB (COG1319), GarK (COG1929)

Pathway or system: Non-phosphorylated Entner-Doudoroff pathway.
